Pathway: Histidine metabolism - Serratia rubidaea
KEGG pathway srz00340
Organism: Serratia rubidaea (Prokaryotes > Bacteria > Enterobacteria > Serratia)
Genes are placed on KEGG's reference pathway by orthology. The organism may not use every step.
Class: Metabolism > Amino acid metabolism

## Histidine biosynthesis, PRPP => histidine (module M00026, complete in this genome)
Step 1: 5-Phospho-alpha-D-ribose 1-diphosphate <=> 1-(5-Phospho-D-ribosyl)-ATP. 1-(5-Phospho-D-ribosyl)-ATP + Diphosphate <=> ATP + 5-Phospho-alpha-D-ribose 1-diphosphate (R01071, EC 2.4.2.17). Catalysed by ATP phosphoribosyltransferase: AXX16_3574.
Step 2: 1-(5-Phospho-D-ribosyl)-ATP => Phosphoribosyl-AMP. 1-(5-Phospho-D-ribosyl)-ATP + H2O <=> Phosphoribosyl-AMP + Diphosphate (R04035, EC 3.6.1.31). Catalysed by phosphoribosyl-AMP cyclohydrolase / phosphoribosyl-ATP pyrophosphohydrolase: AXX16_3581.
Step 3: Phosphoribosyl-AMP => 5-(5-Phospho-D-ribosylaminoformimino)-1-(5-phosphoribosyl)-imidazole-4-carboxamide. Phosphoribosyl-AMP + H2O <=> 5-(5-Phospho-D-ribosylaminoformimino)-1-(5-phosphoribosyl)-imidazole-4-carboxamide (R04037, EC 3.5.4.19). Catalysed by phosphoribosyl-AMP cyclohydrolase / phosphoribosyl-ATP pyrophosphohydrolase: AXX16_3581.
Step 4: 5-(5-Phospho-D-ribosylaminoformimino)-1-(5-phosphoribosyl)-imidazole-4-carboxamide <=> N-(5'-Phospho-D-1'-ribulosylformimino)-5-amino-1-(5''-phospho-D-ribosyl)-4-imidazolecarboxamide (R04640, EC 5.3.1.16). Catalysed by phosphoribosylformimino-5-aminoimidazole carboxamide ribotide isomerase: AXX16_3579.
Step 5: N-(5'-Phospho-D-1'-ribulosylformimino)-5-amino-1-(5''-phospho-D-ribosyl)-4-imidazolecarboxamide => D-erythro-1-(Imidazol-4-yl)glycerol 3-phosphate. N-(5'-Phospho-D-1'-ribulosylformimino)-5-amino-1-(5''-phospho-D-ribosyl)-4-imidazolecarboxamide + L-Glutamine <=> D-erythro-1-(Imidazol-4-yl)glycerol 3-phosphate + 1-(5'-Phosphoribosyl)-5-amino-4-imidazolecarboxamide + L-Glutamate (R04558, EC 4.3.2.10). Catalysed by imidazole glycerol-phosphate synthase subunit HisF: AXX16_3580; imidazole glycerol-phosphate synthase subunit HisH: AXX16_3578.
Step 6: D-erythro-1-(Imidazol-4-yl)glycerol 3-phosphate => 3-(Imidazol-4-yl)-2-oxopropyl phosphate. D-erythro-1-(Imidazol-4-yl)glycerol 3-phosphate <=> 3-(Imidazol-4-yl)-2-oxopropyl phosphate + H2O (R03457, EC 4.2.1.19). Catalysed by imidazoleglycerol-phosphate dehydratase / histidinol-phosphatase: AXX16_3577.
Step 7: 3-(Imidazol-4-yl)-2-oxopropyl phosphate <=> L-Histidinol phosphate. L-Histidinol phosphate + 2-Oxoglutarate <=> 3-(Imidazol-4-yl)-2-oxopropyl phosphate + L-Glutamate (R03243, EC 2.6.1.9). Catalysed by histidinol-phosphate aminotransferase: AXX16_2951, AXX16_3576.
Step 8: L-Histidinol phosphate => L-Histidinol. L-Histidinol phosphate + H2O <=> L-Histidinol + Orthophosphate (R03013, EC 3.1.3.15). Catalysed by imidazoleglycerol-phosphate dehydratase / histidinol-phosphatase: AXX16_3577.
Step 9: L-Histidinol => L-Histidinal. L-Histidinol + NAD+ <=> L-Histidinal + NADH + H+ (R03012, EC 1.1.1.23). Catalysed by histidinol dehydrogenase: AXX16_3575.
Step 10: L-Histidinal => L-Histidine. L-Histidinal + H2O + NAD+ <=> L-Histidine + NADH + H+ (R01163, EC 1.1.1.23). Catalysed by histidinol dehydrogenase: AXX16_3575.

## Histidine degradation, histidine => N-formiminoglutamate => glutamate (module M00045, complete in this genome)
Step 1: L-Histidine => Urocanate. L-Histidine <=> Urocanate + Ammonia (R01168, EC 4.3.1.3). Catalysed by histidine ammonia-lyase: AXX16_4337, AXX16_4342.
Step 2: Urocanate => 4-Imidazolone-5-propanoate. 4-Imidazolone-5-propanoate <=> Urocanate + H2O (R02914, EC 4.2.1.49). Catalysed by urocanate hydratase: AXX16_4336.
Step 3: 4-Imidazolone-5-propanoate => N-Formimino-L-glutamate. 4-Imidazolone-5-propanoate + H2O <=> N-Formimino-L-glutamate (R02288, EC 3.5.2.7). Catalysed by imidazolonepropionase: AXX16_3226.
Step 4: N-Formimino-L-glutamate => N-Formyl-L-glutamate. N-Formimino-L-glutamate + H2O <=> N-Formyl-L-glutamate + Ammonia (R02286, EC 3.5.3.13). Catalysed by formimidoylglutamate deiminase: AXX16_3224.
Step 5: N-Formyl-L-glutamate => L-Glutamate. N-Formyl-L-glutamate + H2O <=> Formate + L-Glutamate (R00525, EC 3.5.1.68). Catalysed by N-formylglutamate deformylase: AXX16_3227.

## Further reactions
L-Histidine => Histamine. L-Histidine <=> Histamine + CO2 (R01167, EC 4.1.1.22). Catalysed by histidine decarboxylase: AXX16_0320.

## Modules complete in this genome
Histidine biosynthesis, PRPP => histidine (M00026)
Histidine degradation, histidine => N-formiminoglutamate => glutamate (M00045)
